A KEGG organism pathway
Organism: Neisseria lactamica (Prokaryotes > Bacteria > Betaproteobacteria > Neisseria)
Projected from a reference pathway through KEGG orthologs, so not all of it need apply to this organism.

Genes:
* dnaQ (NLA_7650): DNA polymerase III, epsilon chain [K02342; EC 2.7.7.7]
* NLA_8760: putative DNA polymerase III subunit [K02342; EC 2.7.7.7]
* dnaE (NLA_17650): putative DNA polymerase III, alpha subunit [K02337; EC 2.7.7.7]
* dnaZX (NLA_12580): DNA polymerase III tau and gamma chains [K02343; EC 2.7.7.7]
* holB (NLA_14610): putative DNA polymerase III, delta' subunit [K02341; EC 2.7.7.7]
* holA (NLA_15260): putative DNA polymerase III, delta subunit [K02340; EC 2.7.7.7]
* holC (NLA_7150): DNA polymerase III chi subunit [K02339; EC 2.7.7.7]
* dnaN (NLA_18450): putative DNA polymerase III, beta subunit [K02338; EC 2.7.7.7]
* dnaB (NLA_13540): putative replicative DNA helicase [K02314; EC 5.6.2.3]
* dnaG (NLA_7400): DNA primase [K02316; EC 2.7.7.101]
* ssb (NLA_8130): single-stranded binding protein [K03111]
* rnhA (NLA_6530): ribonuclease HI [K03469; EC 3.1.26.4]
* rnhB (NLA_1520): ribonuclease HII [K03470; EC 3.1.26.4]
* polA (NLA_19210): DNA polymerase I [K02335; EC 2.7.7.7]
* ligA (NLA_15760): putative DNA ligase [K01972; EC 6.5.1.2]

Name of this pathway: DNA replication - Neisseria lactamica
KEGG pathway nla03030
Class: Genetic Information Processing > Replication and repair
